MapMan bin: Protein biosynthesis
Species: Cenchrus purpureus
Database: MapMan bin assignment (PLAZA 5.0)
Identifier: 17
Child terms with annotated genes: Protein biosynthesis > ribosome biogenesis (774); Protein biosynthesis > aminoacyl-tRNA synthetase activities (150); Protein biosynthesis > mRNA quality control (80); Protein biosynthesis > translation initiation (135); Protein biosynthesis > translation elongation (73); Protein biosynthesis > translation termination (2); Protein biosynthesis > organelle machinery (324)

Protein biosynthesis > ribosome biogenesis (774):
GWHGAORA000274, GWHGAORA001003, GWHGAORA001083, GWHGAORA001099, GWHGAORA001435, GWHGAORA001887, GWHGAORA002050, GWHGAORA002089, GWHGAORA002640, GWHGAORA002653, GWHGAORA002723, GWHGAORA003052, GWHGAORA003063, GWHGAORA003149, GWHGAORA003165, GWHGAORA003171, GWHGAORA003193, GWHGAORA003259, GWHGAORA003320, GWHGAORA003376, GWHGAORA003418, GWHGAORA003483, GWHGAORA003491, GWHGAORA003505, GWHGAORA003507,
GWHGAORA003528, GWHGAORA003606, GWHGAORA003639, GWHGAORA003725, GWHGAORA003743, GWHGAORA003795, GWHGAORA003811, GWHGAORA003831, GWHGAORA003893, GWHGAORA004109, GWHGAORA004301, GWHGAORA004311, GWHGAORA004335, GWHGAORA004537, GWHGAORA004580, GWHGAORA004959, GWHGAORA005338, GWHGAORA005343, GWHGAORA005564, GWHGAORA005565, GWHGAORA005589, GWHGAORA005623, GWHGAORA005711, GWHGAORA005845, GWHGAORA005872,
GWHGAORA005937, GWHGAORA005940, GWHGAORA005950, GWHGAORA006037, GWHGAORA006073, GWHGAORA006140, GWHGAORA006196, GWHGAORA006201, GWHGAORA006224, GWHGAORA006243, GWHGAORA006295, GWHGAORA006360, GWHGAORA006371, GWHGAORA006372, GWHGAORA006485, GWHGAORA006555, GWHGAORA006717, GWHGAORA006728, GWHGAORA006979, GWHGAORA006993, GWHGAORA007050, GWHGAORA007079, GWHGAORA007101, GWHGAORA007152, GWHGAORA007163,
GWHGAORA007328, GWHGAORA007478, GWHGAORA007504, GWHGAORA007551, GWHGAORA007618, GWHGAORA007669, GWHGAORA007670, GWHGAORA007722, GWHGAORA007919, GWHGAORA008151, GWHGAORA008461, GWHGAORA008481, GWHGAORA008675, GWHGAORA008759, GWHGAORA008765, GWHGAORA008850, GWHGAORA008913, GWHGAORA008920, GWHGAORA009147, GWHGAORA009191, GWHGAORA009210, GWHGAORA009264, GWHGAORA009285, GWHGAORA009502, GWHGAORA009542,
GWHGAORA009553, GWHGAORA009591, GWHGAORA009637, GWHGAORA009676, GWHGAORA009905, GWHGAORA010036, GWHGAORA010049, GWHGAORA010061, GWHGAORA010203, GWHGAORA010221, GWHGAORA010337, GWHGAORA010375, GWHGAORA010454, GWHGAORA010466, GWHGAORA010662, GWHGAORA010663, GWHGAORA010688, GWHGAORA010728, GWHGAORA010843, GWHGAORA010881, GWHGAORA010882, GWHGAORA010907, GWHGAORA011377, GWHGAORA011572, GWHGAORA011853,
GWHGAORA011934, GWHGAORA012056, GWHGAORA012065, GWHGAORA012091, GWHGAORA012110, GWHGAORA012131, GWHGAORA012310, GWHGAORA012312, GWHGAORA012350, GWHGAORA012357, GWHGAORA012391, GWHGAORA012583, GWHGAORA012815, GWHGAORA012856, GWHGAORA012912, GWHGAORA012917, GWHGAORA013009, GWHGAORA013031, GWHGAORA013086, GWHGAORA013303, GWHGAORA013314, GWHGAORA013454, GWHGAORA013666, GWHGAORA013674, GWHGAORA013682,
GWHGAORA013715, GWHGAORA013734, GWHGAORA013872, GWHGAORA014039, GWHGAORA014080, GWHGAORA014115, GWHGAORA014232, GWHGAORA014251, GWHGAORA014252, GWHGAORA014641, GWHGAORA014755, GWHGAORA014834, GWHGAORA014871, GWHGAORA014877, GWHGAORA014898, GWHGAORA014900, GWHGAORA014939, GWHGAORA014945, GWHGAORA015098, GWHGAORA015234, GWHGAORA015265, GWHGAORA015448, GWHGAORA015546, GWHGAORA015954, GWHGAORA015968,
GWHGAORA016007, GWHGAORA016076, GWHGAORA016661, GWHGAORA016756, GWHGAORA016971, GWHGAORA017002, GWHGAORA017009, GWHGAORA017040, GWHGAORA017119, GWHGAORA017469, GWHGAORA017500, GWHGAORA017637, GWHGAORA017644, GWHGAORA017703, GWHGAORA017835, GWHGAORA017840, GWHGAORA017859, GWHGAORA017958, GWHGAORA017981, GWHGAORA018170, GWHGAORA018178, GWHGAORA018211, GWHGAORA018218, GWHGAORA018233, GWHGAORA018259,
GWHGAORA018339, GWHGAORA018770, GWHGAORA018791, GWHGAORA018968, GWHGAORA018990, GWHGAORA019225, GWHGAORA019265, GWHGAORA019302, GWHGAORA019331, GWHGAORA019538, GWHGAORA019643, GWHGAORA019672, GWHGAORA019676, GWHGAORA019687, GWHGAORA019785, GWHGAORA019798, GWHGAORA019979, GWHGAORA019988, GWHGAORA019992, GWHGAORA020007, GWHGAORA020048, GWHGAORA020068, GWHGAORA020090, GWHGAORA020152, GWHGAORA020245,
GWHGAORA020256, GWHGAORA020281, GWHGAORA020299, GWHGAORA020450, GWHGAORA020457, GWHGAORA020480, GWHGAORA020488, GWHGAORA020528, GWHGAORA020529, GWHGAORA020547, GWHGAORA020662, GWHGAORA020723, GWHGAORA020842, GWHGAORA020953, GWHGAORA020979, GWHGAORA021009, GWHGAORA021434, GWHGAORA021451, GWHGAORA021478, GWHGAORA021502, GWHGAORA021535, GWHGAORA021584, GWHGAORA021626, GWHGAORA021640, GWHGAORA021686,
GWHGAORA021956, GWHGAORA021982, GWHGAORA022132, GWHGAORA022162, GWHGAORA022284, GWHGAORA022343, GWHGAORA022366, GWHGAORA022375, GWHGAORA022626, GWHGAORA022678, GWHGAORA022784, GWHGAORA022813, GWHGAORA022982, GWHGAORA022999, GWHGAORA023090, GWHGAORA023106, GWHGAORA023155, GWHGAORA023201, GWHGAORA023216, GWHGAORA023304, GWHGAORA023332, GWHGAORA023346, GWHGAORA023441, GWHGAORA023573, GWHGAORA023654,
GWHGAORA023682, GWHGAORA023709, GWHGAORA023766, GWHGAORA023805, GWHGAORA023892, GWHGAORA023915, GWHGAORA023988, GWHGAORA024120, GWHGAORA024159, GWHGAORA024196, GWHGAORA024197, GWHGAORA024417, GWHGAORA024424, GWHGAORA024488, GWHGAORA024521, GWHGAORA024653, GWHGAORA024912, GWHGAORA025033, GWHGAORA025035, GWHGAORA025063, GWHGAORA025091, GWHGAORA025126, GWHGAORA025420, GWHGAORA025545, GWHGAORA025618,
GWHGAORA025645, GWHGAORA026056, GWHGAORA026169, GWHGAORA026179, GWHGAORA026259, GWHGAORA026268, GWHGAORA026347, GWHGAORA026468, GWHGAORA026561, GWHGAORA026626, GWHGAORA026674, GWHGAORA026756, GWHGAORA026892, GWHGAORA026946, GWHGAORA027176, GWHGAORA027215, GWHGAORA027223, GWHGAORA027318, GWHGAORA027470, GWHGAORA027472, GWHGAORA027473, GWHGAORA027480, GWHGAORA027494, GWHGAORA027503, GWHGAORA027505,
GWHGAORA027506, GWHGAORA027513, GWHGAORA027519, GWHGAORA027525, GWHGAORA027544, GWHGAORA027553, GWHGAORA027554, GWHGAORA027718, GWHGAORA027825, GWHGAORA027846, GWHGAORA027926, GWHGAORA028101, GWHGAORA028137, GWHGAORA028139, GWHGAORA028164, GWHGAORA028166, GWHGAORA028167, GWHGAORA028464, GWHGAORA028917, GWHGAORA028935, GWHGAORA029006, GWHGAORA029091, GWHGAORA029145, GWHGAORA029332, GWHGAORA029379,
GWHGAORA029413, GWHGAORA029475, GWHGAORA029967, GWHGAORA030059, GWHGAORA030095, GWHGAORA030593, GWHGAORA030667, GWHGAORA030847, GWHGAORA031001, GWHGAORA031044, GWHGAORA031061, GWHGAORA031112, GWHGAORA031204, GWHGAORA031225, GWHGAORA031233, GWHGAORA031775, GWHGAORA031805, GWHGAORA031912, GWHGAORA032029, GWHGAORA032033, GWHGAORA032036, GWHGAORA032074, GWHGAORA032138, GWHGAORA032180, GWHGAORA032181,
GWHGAORA032616, GWHGAORA032874, GWHGAORA032920, GWHGAORA032946, GWHGAORA032987, GWHGAORA033016, GWHGAORA033071, GWHGAORA033072, GWHGAORA033080, GWHGAORA033081, GWHGAORA033107, GWHGAORA033135, GWHGAORA033198, GWHGAORA033440, GWHGAORA033626, GWHGAORA033768, GWHGAORA033903, GWHGAORA034037, GWHGAORA034038, GWHGAORA034050, GWHGAORA034389, GWHGAORA034467, GWHGAORA034582, GWHGAORA034602, GWHGAORA035034,
GWHGAORA035211, GWHGAORA035322, GWHGAORA035477, GWHGAORA035500, GWHGAORA035597, GWHGAORA035623, GWHGAORA035624, GWHGAORA035698, GWHGAORA035864, GWHGAORA035936, GWHGAORA036002, GWHGAORA036013, GWHGAORA036062, GWHGAORA036163, GWHGAORA036469, GWHGAORA036581, GWHGAORA036721, GWHGAORA036769, GWHGAORA036881, GWHGAORA037012, GWHGAORA037022, GWHGAORA037037, GWHGAORA037071, GWHGAORA037094, GWHGAORA037095,
GWHGAORA037188, GWHGAORA037190, GWHGAORA037308, GWHGAORA037350, GWHGAORA037594, GWHGAORA037609, GWHGAORA037681, GWHGAORA037689, GWHGAORA038009, GWHGAORA038016, GWHGAORA038098, GWHGAORA038141, GWHGAORA038209, GWHGAORA038286, GWHGAORA038335, GWHGAORA038409, GWHGAORA038462, GWHGAORA038476, GWHGAORA038478, GWHGAORA038485, GWHGAORA038568, GWHGAORA038584, GWHGAORA038683, GWHGAORA038705, GWHGAORA038756,
GWHGAORA038772, GWHGAORA039077, GWHGAORA039217, GWHGAORA039233, GWHGAORA039256, GWHGAORA039282, GWHGAORA039350, GWHGAORA039388, GWHGAORA039436, GWHGAORA039881, GWHGAORA039894, GWHGAORA040084, GWHGAORA040088, GWHGAORA040187, GWHGAORA040498, GWHGAORA040499, GWHGAORA040538, GWHGAORA040539, GWHGAORA040647, GWHGAORA040673, GWHGAORA040851, GWHGAORA040880, GWHGAORA040892, GWHGAORA040908, GWHGAORA040909,
GWHGAORA041060, GWHGAORA041065, GWHGAORA041176, GWHGAORA041404, GWHGAORA041834, GWHGAORA041886, GWHGAORA041960, GWHGAORA042004, GWHGAORA042052, GWHGAORA042072, GWHGAORA042134, GWHGAORA042467, GWHGAORA042639, GWHGAORA042789, GWHGAORA042973, GWHGAORA042974, GWHGAORA042989, GWHGAORA042990, GWHGAORA043011, GWHGAORA043052, GWHGAORA043153, GWHGAORA043325, GWHGAORA043436, GWHGAORA043767, GWHGAORA044225,
GWHGAORA044249, GWHGAORA044338, GWHGAORA044388, GWHGAORA044393, GWHGAORA044398, GWHGAORA044553, GWHGAORA044650, GWHGAORA045202, GWHGAORA045210, GWHGAORA045231, GWHGAORA045359, GWHGAORA045401, GWHGAORA045729, GWHGAORA045758, GWHGAORA045809, GWHGAORA045815, GWHGAORA046282, GWHGAORA046314, GWHGAORA046339, GWHGAORA046360, GWHGAORA046609, GWHGAORA046622, GWHGAORA046798, GWHGAORA046809, GWHGAORA046826,
GWHGAORA046863, GWHGAORA046893, GWHGAORA047043, GWHGAORA047061, GWHGAORA047107, GWHGAORA047119, GWHGAORA047363, GWHGAORA047371, GWHGAORA047441, GWHGAORA047528, GWHGAORA047532, GWHGAORA047591, GWHGAORA047598, GWHGAORA047849, GWHGAORA048020, GWHGAORA048021, GWHGAORA048063, GWHGAORA048161, GWHGAORA048162, GWHGAORA048253, GWHGAORA048304, GWHGAORA048312, GWHGAORA048468, GWHGAORA048629, GWHGAORA048639,
GWHGAORA048657, GWHGAORA048683, GWHGAORA048707, GWHGAORA048761, GWHGAORA048798, GWHGAORA048993, GWHGAORA049064, GWHGAORA049219, GWHGAORA049275, GWHGAORA049453, GWHGAORA049454, GWHGAORA049464, GWHGAORA049525, GWHGAORA049535, GWHGAORA049557, GWHGAORA049601, GWHGAORA049651, GWHGAORA049681, GWHGAORA049700, GWHGAORA049735, GWHGAORA049798, GWHGAORA049830, GWHGAORA049857, GWHGAORA049914, GWHGAORA049931,
GWHGAORA049938, GWHGAORA049942, GWHGAORA050121, GWHGAORA050131, GWHGAORA050269, GWHGAORA050384, GWHGAORA050401, GWHGAORA050462, GWHGAORA050469, GWHGAORA050522, GWHGAORA050546, GWHGAORA050555, GWHGAORA050575, GWHGAORA050580, GWHGAORA050588, GWHGAORA050763, GWHGAORA050778, GWHGAORA050879, GWHGAORA050883, GWHGAORA050959, GWHGAORA051041, GWHGAORA051294, GWHGAORA051340, GWHGAORA051373, GWHGAORA051646,
GWHGAORA051825, GWHGAORA051849, GWHGAORA051865, GWHGAORA052252, GWHGAORA052325, GWHGAORA052335, GWHGAORA052341, GWHGAORA052378, GWHGAORA052389, GWHGAORA052485, GWHGAORA052577, GWHGAORA052695, GWHGAORA052899, GWHGAORA053001, GWHGAORA053251, GWHGAORA053284, GWHGAORA053291, GWHGAORA053352, GWHGAORA053532, GWHGAORA053723, GWHGAORA053761, GWHGAORA053778, GWHGAORA053886, GWHGAORA053947, GWHGAORA054064,
GWHGAORA054114, GWHGAORA054234, GWHGAORA054269, GWHGAORA054349, GWHGAORA054360, GWHGAORA054399, GWHGAORA054470, GWHGAORA054502, GWHGAORA054511, GWHGAORA054531, GWHGAORA054773, GWHGAORA054896, GWHGAORA054914, GWHGAORA054953, GWHGAORA055004, GWHGAORA055249, GWHGAORA055264, GWHGAORA055306, GWHGAORA055642, GWHGAORA055650, GWHGAORA055752, GWHGAORA055793, GWHGAORA055889, GWHGAORA055903, GWHGAORA055912,
GWHGAORA055914, GWHGAORA055915, GWHGAORA055925, GWHGAORA055931, GWHGAORA055955, GWHGAORA055970, GWHGAORA055971, GWHGAORA055981, GWHGAORA055982, GWHGAORA056116, GWHGAORA056152, GWHGAORA056262, GWHGAORA056355, GWHGAORA056461, GWHGAORA056477, GWHGAORA056559, GWHGAORA056567, GWHGAORA057068, GWHGAORA057096, GWHGAORA057151, GWHGAORA057219, GWHGAORA057252, GWHGAORA057314, GWHGAORA057376, GWHGAORA057491,
GWHGAORA057492, GWHGAORA057494, GWHGAORA057511, GWHGAORA057513, GWHGAORA057603, GWHGAORA057913, GWHGAORA057958, GWHGAORA057960, GWHGAORA057980, GWHGAORA057984, GWHGAORA057998, GWHGAORA058106, GWHGAORA058227, GWHGAORA058261, GWHGAORA058290, GWHGAORA058500, GWHGAORA058557, GWHGAORA058617, GWHGAORA058958, GWHGAORA058995, GWHGAORA059076, GWHGAORA059164, GWHGAORA059236, GWHGAORA059321, GWHGAORA059340,
GWHGAORA059537, GWHGAORA059601, GWHGAORA059648, GWHGAORA059649, GWHGAORA059790, GWHGAORA059795, GWHGAORA059802, GWHGAORA059837, GWHGAORA059868, GWHGAORA059888, GWHGAORA060354, GWHGAORA060490, GWHGAORA060531, GWHGAORA060564, GWHGAORA060598, GWHGAORA060876, GWHGAORA060890, GWHGAORA060941, GWHGAORA061054, GWHGAORA061117, GWHGAORA061220, GWHGAORA061226, GWHGAORA061249, GWHGAORA061396, GWHGAORA061491,
GWHGAORA061511, GWHGAORA061572, GWHGAORA061596, GWHGAORA061667, GWHGAORA061901, GWHGAORA061934, GWHGAORA062012, GWHGAORA062223, GWHGAORA062231, GWHGAORA062322, GWHGAORA062406, GWHGAORA062531, GWHGAORA062815, GWHGAORA062884, GWHGAORA062911, GWHGAORA062922, GWHGAORA062923, GWHGAORA062995, GWHGAORA063028, GWHGAORA063051, GWHGAORA063063, GWHGAORA063081, GWHGAORA063402, GWHGAORA063415, GWHGAORA063452,
GWHGAORA063476, GWHGAORA063704, GWHGAORA063837, GWHGAORA063991, GWHGAORA064013, GWHGAORA064027, GWHGAORA064114, GWHGAORA064116, GWHGAORA064122, GWHGAORA064254, GWHGAORA064295, GWHGAORA064384, GWHGAORA064681, GWHGAORA064734, GWHGAORA064779, GWHGAORA064851, GWHGAORA064860, GWHGAORA064886, GWHGAORA065059, GWHGAORA065062, GWHGAORA065237, GWHGAORA065373, GWHGAORA065414, GWHGAORA065483

Protein biosynthesis > aminoacyl-tRNA synthetase activities (150):
- GWHGAORA023206
- GWHGAORA051717
- GWHGAORA030332
- GWHGAORA031461
- GWHGAORA043261
- GWHGAORA045058
- GWHGAORA041617
- GWHGAORA053986
- GWHGAORA041929
- GWHGAORA051105
- GWHGAORA018897
- GWHGAORA033337
- GWHGAORA004536
- GWHGAORA051890
- GWHGAORA010160
- GWHGAORA030333
- GWHGAORA008704
- GWHGAORA026612
- GWHGAORA007320
- GWHGAORA004348
- GWHGAORA033911
- GWHGAORA026684
- GWHGAORA058295
- GWHGAORA026733
- GWHGAORA035159
- GWHGAORA007451
- GWHGAORA033682
- GWHGAORA048749
- GWHGAORA007278
- GWHGAORA053161
- GWHGAORA052061
- GWHGAORA026613
- GWHGAORA037428
- GWHGAORA040071
- GWHGAORA033558
- GWHGAORA019017
- GWHGAORA062008
- GWHGAORA039302
- GWHGAORA013581
- GWHGAORA039161
- GWHGAORA010153
- GWHGAORA049389
- GWHGAORA035008
- GWHGAORA004793
- GWHGAORA034279
- GWHGAORA018552
- GWHGAORA018752
- GWHGAORA031149
- GWHGAORA004529
- GWHGAORA033627
- GWHGAORA061524
- GWHGAORA060986
- GWHGAORA039411
- GWHGAORA033884
- GWHGAORA042274
- GWHGAORA048675
- GWHGAORA013613
- GWHGAORA002460
- GWHGAORA044769
- GWHGAORA041564
- GWHGAORA005327
- GWHGAORA002513
- GWHGAORA025136
- GWHGAORA057154
- GWHGAORA001309
- GWHGAORA004702
- GWHGAORA035800
- GWHGAORA029329
- GWHGAORA021102
- GWHGAORA055015
- GWHGAORA052064
- GWHGAORA035178
- GWHGAORA060834
- GWHGAORA058077
- GWHGAORA036203
- GWHGAORA013166
- GWHGAORA038886
- GWHGAORA055063
- GWHGAORA063339
- GWHGAORA033716
- GWHGAORA031631
- GWHGAORA013183
- GWHGAORA060502
- GWHGAORA047566
- GWHGAORA034253
- GWHGAORA037379
- GWHGAORA033040
- GWHGAORA033543
- GWHGAORA019490
- GWHGAORA018276
- GWHGAORA023191
- GWHGAORA041253
- GWHGAORA025042
- GWHGAORA048515
- GWHGAORA051592
- GWHGAORA047603
- GWHGAORA052279
- GWHGAORA048559
- GWHGAORA045280
- GWHGAORA015270
- GWHGAORA058084
- GWHGAORA026602
- GWHGAORA014182
- GWHGAORA007495
- GWHGAORA041563
- GWHGAORA017727
- GWHGAORA041079
- GWHGAORA041047
- GWHGAORA017912
- GWHGAORA026603
- GWHGAORA012159
- GWHGAORA051306
- GWHGAORA042167
- GWHGAORA064202
- GWHGAORA012514
- GWHGAORA025334
- GWHGAORA041295
- GWHGAORA024378
- GWHGAORA052531
- GWHGAORA025471
- GWHGAORA004215
- GWHGAORA060605
- GWHGAORA037136
- GWHGAORA039349
- GWHGAORA022630
- GWHGAORA016653
- GWHGAORA043386
- GWHGAORA015027
- GWHGAORA007112
- GWHGAORA006449
- GWHGAORA056573
- GWHGAORA004558
- GWHGAORA046765
- GWHGAORA015043
- GWHGAORA061506
- GWHGAORA032850
- GWHGAORA038184
- GWHGAORA004246
- GWHGAORA040717
- GWHGAORA025463
- GWHGAORA031186
- GWHGAORA006436
- GWHGAORA036206
- GWHGAORA039340
- GWHGAORA001701
- GWHGAORA054941
- GWHGAORA039387
- GWHGAORA007459
- GWHGAORA040714
- GWHGAORA025072

Protein biosynthesis > mRNA quality control (80):
GWHGAORA027014, GWHGAORA007757, GWHGAORA007577, GWHGAORA027021, GWHGAORA055371, GWHGAORA020725, GWHGAORA039452, GWHGAORA055423, GWHGAORA061180, GWHGAORA030083, GWHGAORA007028, GWHGAORA019561, GWHGAORA050439, GWHGAORA051312, GWHGAORA024535, GWHGAORA022913, GWHGAORA017653, GWHGAORA027072, GWHGAORA002747, GWHGAORA025862, GWHGAORA003690, GWHGAORA014139, GWHGAORA019318, GWHGAORA018541, GWHGAORA031821,
GWHGAORA005545, GWHGAORA063463, GWHGAORA007778, GWHGAORA051322, GWHGAORA063627, GWHGAORA051309, GWHGAORA044631, GWHGAORA037730, GWHGAORA029696, GWHGAORA056210, GWHGAORA027729, GWHGAORA065383, GWHGAORA062753, GWHGAORA059924, GWHGAORA020185, GWHGAORA038648, GWHGAORA049634, GWHGAORA006426, GWHGAORA051013, GWHGAORA007565, GWHGAORA007883, GWHGAORA042957, GWHGAORA047418, GWHGAORA039384, GWHGAORA010644,
GWHGAORA049400, GWHGAORA013868, GWHGAORA035480, GWHGAORA040480, GWHGAORA022892, GWHGAORA021773, GWHGAORA010861, GWHGAORA032536, GWHGAORA043825, GWHGAORA048243, GWHGAORA062366, GWHGAORA014167, GWHGAORA061364, GWHGAORA048732, GWHGAORA007782, GWHGAORA052089, GWHGAORA053895, GWHGAORA022204, GWHGAORA061732, GWHGAORA047976, GWHGAORA008870, GWHGAORA035497, GWHGAORA004462, GWHGAORA024577, GWHGAORA046293,
GWHGAORA006271, GWHGAORA020965, GWHGAORA050436, GWHGAORA004388, GWHGAORA047988

Protein biosynthesis > translation initiation (135):
GWHGAORA033291, GWHGAORA011731, GWHGAORA022575, GWHGAORA003435, GWHGAORA042259, GWHGAORA027417, GWHGAORA014631, GWHGAORA017892, GWHGAORA005023, GWHGAORA007697, GWHGAORA039056, GWHGAORA013421, GWHGAORA040667, GWHGAORA004812, GWHGAORA025874, GWHGAORA019453, GWHGAORA045112, GWHGAORA055854, GWHGAORA023339, GWHGAORA004087, GWHGAORA051139, GWHGAORA036550, GWHGAORA024226, GWHGAORA030007, GWHGAORA018248,
GWHGAORA055644, GWHGAORA008441, GWHGAORA021821, GWHGAORA062240, GWHGAORA051627, GWHGAORA034320, GWHGAORA031328, GWHGAORA006872, GWHGAORA062065, GWHGAORA035502, GWHGAORA025764, GWHGAORA003914, GWHGAORA022355, GWHGAORA024322, GWHGAORA058318, GWHGAORA047098, GWHGAORA015313, GWHGAORA022444, GWHGAORA035332, GWHGAORA055510, GWHGAORA059788, GWHGAORA056859, GWHGAORA034611, GWHGAORA006800, GWHGAORA048831,
GWHGAORA062049, GWHGAORA044550, GWHGAORA059735, GWHGAORA018257, GWHGAORA009186, GWHGAORA021281, GWHGAORA015061, GWHGAORA011161, GWHGAORA033265, GWHGAORA062497, GWHGAORA025567, GWHGAORA058100, GWHGAORA010164, GWHGAORA049095, GWHGAORA046387, GWHGAORA029651, GWHGAORA015352, GWHGAORA038430, GWHGAORA024258, GWHGAORA022028, GWHGAORA013695, GWHGAORA027218, GWHGAORA032152, GWHGAORA057598, GWHGAORA048833,
GWHGAORA020704, GWHGAORA044193, GWHGAORA059682, GWHGAORA006677, GWHGAORA008644, GWHGAORA048879, GWHGAORA004720, GWHGAORA040642, GWHGAORA022006, GWHGAORA011179, GWHGAORA003923, GWHGAORA007704, GWHGAORA051166, GWHGAORA049975, GWHGAORA004949, GWHGAORA052549, GWHGAORA039727, GWHGAORA062668, GWHGAORA062209, GWHGAORA042686, GWHGAORA018989, GWHGAORA061237, GWHGAORA025712, GWHGAORA064558, GWHGAORA031307,
GWHGAORA065104, GWHGAORA028392, GWHGAORA027125, GWHGAORA024351, GWHGAORA013874, GWHGAORA045126, GWHGAORA038845, GWHGAORA063218, GWHGAORA033341, GWHGAORA062156, GWHGAORA020709, GWHGAORA035279, GWHGAORA008340, GWHGAORA052722, GWHGAORA035310, GWHGAORA052327, GWHGAORA013441, GWHGAORA046769, GWHGAORA048084, GWHGAORA019417, GWHGAORA031915, GWHGAORA058330, GWHGAORA028939, GWHGAORA041610, GWHGAORA054775,
GWHGAORA059752, GWHGAORA022384, GWHGAORA013749, GWHGAORA035609, GWHGAORA036531, GWHGAORA005909, GWHGAORA048134, GWHGAORA042659, GWHGAORA024413, GWHGAORA026470

Protein biosynthesis > translation elongation (73):
GWHGAORA002741 GWHGAORA002743 GWHGAORA002975 GWHGAORA005846 GWHGAORA005874 GWHGAORA005875 GWHGAORA006035 GWHGAORA006379 GWHGAORA009752 GWHGAORA010318 GWHGAORA010393 GWHGAORA010438 GWHGAORA012256 GWHGAORA012372 GWHGAORA014047 GWHGAORA014087 GWHGAORA015249 GWHGAORA015250 GWHGAORA015251 GWHGAORA015482 GWHGAORA015902 GWHGAORA015903 GWHGAORA018996 GWHGAORA019569 GWHGAORA019700
GWHGAORA019938 GWHGAORA021025 GWHGAORA021031 GWHGAORA021040 GWHGAORA021048 GWHGAORA022338 GWHGAORA025697 GWHGAORA025740 GWHGAORA025782 GWHGAORA025836 GWHGAORA027572 GWHGAORA031243 GWHGAORA031642 GWHGAORA032037 GWHGAORA032039 GWHGAORA037237 GWHGAORA037717 GWHGAORA037720 GWHGAORA037721 GWHGAORA037722 GWHGAORA037725 GWHGAORA044386 GWHGAORA047875 GWHGAORA049369 GWHGAORA049445
GWHGAORA049831 GWHGAORA049859 GWHGAORA049860 GWHGAORA050666 GWHGAORA050860 GWHGAORA050995 GWHGAORA051002 GWHGAORA056001 GWHGAORA056287 GWHGAORA056815 GWHGAORA056816 GWHGAORA058241 GWHGAORA058242 GWHGAORA058275 GWHGAORA058484 GWHGAORA058895 GWHGAORA058904 GWHGAORA061153 GWHGAORA061192 GWHGAORA061263 GWHGAORA062259 GWHGAORA064005 GWHGAORA065296

Protein biosynthesis > translation termination (2):
GWHGAORA001695, GWHGAORA016218

Protein biosynthesis > organelle machinery (324):
GWHGAORA048908, GWHGAORA020385, GWHGAORA018215, GWHGAORA002598, GWHGAORA014623, GWHGAORA043630, GWHGAORA024433, GWHGAORA048695, GWHGAORA024679, GWHGAORA050419, GWHGAORA054664, GWHGAORA015279, GWHGAORA045186, GWHGAORA032299, GWHGAORA023095, GWHGAORA054668, GWHGAORA053835, GWHGAORA038535, GWHGAORA044332, GWHGAORA057391, GWHGAORA007703, GWHGAORA061095, GWHGAORA050077, GWHGAORA053682, GWHGAORA060789,
GWHGAORA033170, GWHGAORA005673, GWHGAORA057785, GWHGAORA062141, GWHGAORA045816, GWHGAORA008681, GWHGAORA051001, GWHGAORA023137, GWHGAORA002985, GWHGAORA043952, GWHGAORA002793, GWHGAORA008676, GWHGAORA049633, GWHGAORA050981, GWHGAORA032899, GWHGAORA031313, GWHGAORA032372, GWHGAORA065202, GWHGAORA019608, GWHGAORA036368, GWHGAORA022057, GWHGAORA053722, GWHGAORA020367, GWHGAORA037735, GWHGAORA022457,
GWHGAORA013617, GWHGAORA061385, GWHGAORA051046, GWHGAORA009199, GWHGAORA010651, GWHGAORA031247, GWHGAORA023996, GWHGAORA027438, GWHGAORA040487, GWHGAORA010797, GWHGAORA052338, GWHGAORA048769, GWHGAORA002270, GWHGAORA042977, GWHGAORA020626, GWHGAORA056003, GWHGAORA040243, GWHGAORA018251, GWHGAORA029115, GWHGAORA032034, GWHGAORA040771, GWHGAORA018088, GWHGAORA056514, GWHGAORA058645, GWHGAORA020846,
GWHGAORA014735, GWHGAORA032612, GWHGAORA031019, GWHGAORA055458, GWHGAORA049496, GWHGAORA001662, GWHGAORA015647, GWHGAORA064223, GWHGAORA056979, GWHGAORA039731, GWHGAORA062471, GWHGAORA035543, GWHGAORA035293, GWHGAORA020950, GWHGAORA043108, GWHGAORA064050, GWHGAORA001636, GWHGAORA015650, GWHGAORA026036, GWHGAORA057167, GWHGAORA023136, GWHGAORA039030, GWHGAORA003663, GWHGAORA041796, GWHGAORA020417,
GWHGAORA010867, GWHGAORA044707, GWHGAORA027437, GWHGAORA002864, GWHGAORA048869, GWHGAORA046251, GWHGAORA034387, GWHGAORA022701, GWHGAORA064557, GWHGAORA038869, GWHGAORA003908, GWHGAORA019606, GWHGAORA048868, GWHGAORA031720, GWHGAORA039114, GWHGAORA054676, GWHGAORA015280, GWHGAORA036305, GWHGAORA029313, GWHGAORA026598, GWHGAORA019570, GWHGAORA044071, GWHGAORA002207, GWHGAORA020074, GWHGAORA012026,
GWHGAORA061560, GWHGAORA037547, GWHGAORA023699, GWHGAORA019604, GWHGAORA034355, GWHGAORA001458, GWHGAORA006742, GWHGAORA050516, GWHGAORA058272, GWHGAORA038765, GWHGAORA019759, GWHGAORA040555, GWHGAORA025318, GWHGAORA044815, GWHGAORA061790, GWHGAORA061400, GWHGAORA039763, GWHGAORA048910, GWHGAORA055736, GWHGAORA004486, GWHGAORA052324, GWHGAORA048086, GWHGAORA038036, GWHGAORA058649, GWHGAORA024442,
GWHGAORA029205, GWHGAORA025639, GWHGAORA042107, GWHGAORA061401, GWHGAORA000141, GWHGAORA064595, GWHGAORA057903, GWHGAORA020201, GWHGAORA002987, GWHGAORA048870, GWHGAORA049045, GWHGAORA054667, GWHGAORA050481, GWHGAORA027044, GWHGAORA065238, GWHGAORA044056, GWHGAORA007092, GWHGAORA004172, GWHGAORA027889, GWHGAORA035163, GWHGAORA050191, GWHGAORA023462, GWHGAORA064446, GWHGAORA028795, GWHGAORA034488,
GWHGAORA031593, GWHGAORA050283, GWHGAORA032080, GWHGAORA037788, GWHGAORA061302, GWHGAORA027745, GWHGAORA014824, GWHGAORA037838, GWHGAORA053760, GWHGAORA005843, GWHGAORA027860, GWHGAORA032314, GWHGAORA064453, GWHGAORA027289, GWHGAORA049062, GWHGAORA053396, GWHGAORA030586, GWHGAORA040285, GWHGAORA063008, GWHGAORA038795, GWHGAORA039469, GWHGAORA045120, GWHGAORA050229, GWHGAORA017164, GWHGAORA024225,
GWHGAORA023118, GWHGAORA020838, GWHGAORA055395, GWHGAORA026570, GWHGAORA061908, GWHGAORA019277, GWHGAORA005399, GWHGAORA059680, GWHGAORA017553, GWHGAORA001663, GWHGAORA019275, GWHGAORA055471, GWHGAORA036264, GWHGAORA027436, GWHGAORA043725, GWHGAORA048146, GWHGAORA052220, GWHGAORA032419, GWHGAORA050144, GWHGAORA010798, GWHGAORA065112, GWHGAORA051010, GWHGAORA006038, GWHGAORA035555, GWHGAORA013492,
GWHGAORA043241, GWHGAORA050407, GWHGAORA006729, GWHGAORA051362, GWHGAORA051974, GWHGAORA044392, GWHGAORA027574, GWHGAORA015758, GWHGAORA020533, GWHGAORA058239, GWHGAORA029307, GWHGAORA054929, GWHGAORA022465, GWHGAORA063740, GWHGAORA019535, GWHGAORA016106, GWHGAORA024257, GWHGAORA003824, GWHGAORA013545, GWHGAORA054662, GWHGAORA036334, GWHGAORA057764, GWHGAORA016101, GWHGAORA056752, GWHGAORA027435,
GWHGAORA059381, GWHGAORA034198, GWHGAORA050323, GWHGAORA055585, GWHGAORA030576, GWHGAORA051297, GWHGAORA034620, GWHGAORA036332, GWHGAORA061914, GWHGAORA030385, GWHGAORA020094, GWHGAORA042961, GWHGAORA032705, GWHGAORA057588, GWHGAORA005552, GWHGAORA007686, GWHGAORA020586, GWHGAORA003804, GWHGAORA045390, GWHGAORA020234, GWHGAORA017468, GWHGAORA016234, GWHGAORA036978, GWHGAORA010765, GWHGAORA050994,
GWHGAORA049829, GWHGAORA025593, GWHGAORA032166, GWHGAORA004839, GWHGAORA013408, GWHGAORA028948, GWHGAORA003448, GWHGAORA004378, GWHGAORA061542, GWHGAORA061143, GWHGAORA031703, GWHGAORA018651, GWHGAORA020352, GWHGAORA055088, GWHGAORA039568, GWHGAORA027332, GWHGAORA065454, GWHGAORA020139, GWHGAORA048909, GWHGAORA036331, GWHGAORA054659, GWHGAORA016951, GWHGAORA061869, GWHGAORA006718, GWHGAORA038622,
GWHGAORA060782, GWHGAORA003933, GWHGAORA043629, GWHGAORA002826, GWHGAORA026763, GWHGAORA016713, GWHGAORA015246, GWHGAORA003362, GWHGAORA022836, GWHGAORA003850, GWHGAORA035648, GWHGAORA003087, GWHGAORA027165, GWHGAORA004405, GWHGAORA040526, GWHGAORA029075, GWHGAORA046021, GWHGAORA019328, GWHGAORA035642, GWHGAORA008620, GWHGAORA018260, GWHGAORA006272, GWHGAORA044206, GWHGAORA054216
